Protein modification > S-nitrosylation > protein-S-nitrosothiol reductase (TRX5)
Ceratophyllum demersum, MapMan bin assignment (PLAZA 5.0)

Identifier: 18.7.2
Parent bin: Protein modification > S-nitrosylation

Genes assigned to this bin (2):
- CDE06G0052
- CDE02G0058
